Toll Like Receptor 4 (TLR4) Cascade

Organism: Sus scrofa
Source: Reactome R-SSC-166016; GO: toll-like receptor 4 signaling pathway (GO:0034142)

Inferred computationally, by protein orthology, from the curated human pathway; names of forms and residue numbers follow that pathway's proteins.

Part of: Toll-like Receptor Cascades
Sub-pathways:
- Transfer of LPS from LBP carrier to CD14
- MyD88-independent TLR4 cascade
- MyD88:MAL(TIRAP) cascade initiated on plasma membrane

References, PMID: 15596121, 15845500, 15588429

Steps, following the curated links (steps without a link are placed after those that make their inputs):

Reaction 1: Transfer of LPS onto TLR4
Inputs: 2 TLR4:LY96 [plasma membrane] + LPS:CD14 [extracellular region]
Outputs: TLR4:LY96:LPS:CD14 [plasma membrane]
Inhibited by: SFTPD oligomer [extracellular region] | RP105:MD1 [plasma membrane]
Where:
  TLR4:LY96 = complex of 2xN4GlycoAsn-LY96, 2xN4GlycoAsn-TLR4
  2xN4GlycoAsn-LY96: with N4-glycosyl-L-asparagine at 26, N4-glycosyl-L-asparagine at 114
  2xN4GlycoAsn-TLR4: with N4-glycosyl-L-asparagine at 526, N4-glycosyl-L-asparagine at 575
  LPS:CD14 = any of LPS:secreted CD14, LPS:GPI-anchored CD14
  LPS:secreted CD14 = complex of LPS, CD14(20-345)
  LPS = lipopolysaccharide
  LPS:GPI-anchored CD14 = complex of LPS, GPIN-CD14(20-345)
  GPIN-CD14(20-345): with N-asparaginyl-glycosylphosphatidylinositolethanolamine at 345
  TLR4:LY96:LPS:CD14 = complex of 2 TLR4:LY96, CD14(20-345), 2 LPS
  RP105:MD1 = complex of LY86, CD180
References, PMID: 17803912, 11274165, 19252480, 9665271, 16303959, 15276183
Follows, from another pathway: GPI-bound CD14 binds LPS (in Transfer of LPS from LBP carrier to CD14); Secreted CD14 binds LPS (in Transfer of LPS from LBP carrier to CD14)
Next: step 2

Reaction 2: Endocytosis of TLR4:LY96:LPS:CD14
Inputs: TLR4:LY96:LPS:CD14 [plasma membrane]
Outputs: TLR4:LY96:LPS:CD14 [endosome membrane]
Activated by: PLCG2 [cytosol] | Dynamin-1/2/3 [plasma membrane]
Where:
  Dynamin-1/2/3 = any of DNM1, DNM3, DNM2
References, PMID: 22158869, 16467847, 22078883, 18233961, 18297073
Next: step 3

Reaction 3: TLR4:LY96:LPS:CD14 recruits TRAM (TICAM2)
Inputs: TLR4:LY96:LPS:CD14 + 2 phospho-TICAM2
Outputs: TRAM:TLR4:LY96:LPS:CD14
Location: endosome membrane
Where:
  phospho-TICAM2: with N-myristoylglycine at 2, O-phospho-L-serine at 16
  TRAM:TLR4:LY96:LPS:CD14 = complex of TLR4:LY96:LPS:CD14, 2 phospho-TICAM2
References, PMID: 15596121, 12471095, 14556004

Reaction 4: Association of LBP with LPS
Inputs: LPS + A0A287B5Y6
Outputs: LBP:bacterial LPS
Location: extracellular region
Inhibited by: BPI
Where:
  LBP:bacterial LPS = complex of LPS, A0A287B5Y6
References, PMID: 1698311, 19269309, 2477488
Leads on, in another pathway, to: GPI-bound CD14 binds LPS (in Transfer of LPS from LBP carrier to CD14); Secreted CD14 binds LPS (in Transfer of LPS from LBP carrier to CD14)

Reaction 5: Endocytosis of TRAM (TICAM2)
Inputs: phospho-TICAM2 [plasma membrane]
Outputs: phospho-TICAM2 [endosome membrane]
Inhibited by: PTPN4 [cytosol]
References, PMID: 16757566, 25825441, 18222170, 18297073

Reaction 6: CD14:LPS binds CR3
Inputs: 2 Integrin alphaMbeta2 [plasma membrane] + LPS:CD14 [extracellular region]
Outputs: 2 LPS:CD14:CR3 [plasma membrane]
Where:
  Integrin alphaMbeta2 = complex of ITGB2, ITGAM
  LPS:CD14:CR3 = complex of LPS:GPI-anchored CD14, Integrin alphaMbeta2
References, PMID: 10201950, 16751103, 3537192, 2462607
Follows, from another pathway: GPI-bound CD14 binds LPS (in Transfer of LPS from LBP carrier to CD14); Secreted CD14 binds LPS (in Transfer of LPS from LBP carrier to CD14)

Genes (sub-pathways included) (108): A0A287B5Y6, A0A5G2QZC6, A0A8W4FET6, ALPK1, APP, ATF1, ATF2, BIRC2, BPI, CASP8, CD14, CD180, CHUK, CREB1, DNM1, DNM2, DNM3, DUSP3, DUSP4, DUSP6, DUSP7, ECSIT, FADD, FOS, HMGB1, IKBKB, IKBKE, IKBKG, IRAK1, IRAK2, IRF3, IRF7, ITGAM, ITGB2, JUN, LRRC14, LY86, LY96, MAP2K3, MAP2K4, MAP2K6, MAP3K1, MAP3K7, MAP3K8, MAPK1, MAPK10, MAPK11, MAPK14, MAPK3, MAPK7, MAPK8, MAPK9, MAPKAPK2, MAPKAPK3, N4BP1, NFKB1, NFKB2, NFKBIA, NFKBIB, NKIRAS1, NKIRAS2, NLRC5, OPTN, PELI1, PELI2, PELI3, PIAP, PLCG2, PPP2CA, PPP2CB, PPP2R1A, PPP2R1B, PPP2R5D, PTPN11, PTPN4, RELA, RIPK1, RIPK2, RIPK3, RPS27A, RPS6KA1, RPS6KA2, RPS6KA5, S100A12, S100B, TAB1, TAB2, TAB3, TANK, TBK1, TICAM1, TICAM2, TIFA, TIRAP, TLR4, TNIP2, TRAF2, TRAF3, TRAF6, UBA52, UBC, UBE2D1, UBE2D2, UBE2D3, UBE2V1, USP14, USP18, VRK3